One subsystem of AGORA2 Anaerococcus jeddahensis DSM 100537, a genome-scale metabolic model of Anaerococcus jeddahensis DSM 100537, version 2.01: 10 reactions and 6 genes.

1. 3,4-Dihydroxy-2-butanone-4-phosphate synthase, EC 4.1.99.12
   D-ribulose 5-phosphate(2-) → 3,4-dihydroxy-2-butanone 4-phosphate + Formate + proton  (cytosol)
   Genes: BN2087_RS07000

2. riboflavin synthase, EC 2.5.1.9
   4-(1-D-Ribitylamino)-5-aminouracil + 3,4-dihydroxy-2-butanone 4-phosphate → 6,7-Dimethyl-8-(1-D-ribityl)lumazine + 2 Water + hydrogenphosphate  (cytosol)
   Genes: BN2087_RS06995

3. riboflavin synthase, EC 2.5.1.9
   2 6,7-Dimethyl-8-(1-D-ribityl)lumazine → 4-(1-D-Ribitylamino)-5-aminouracil + Riboflavin  (cytosol)
   Genes: BN2087_RS07005

4. Riboflavin Kinase, EC 2.7.1.26
   ATP + Riboflavin → ADP + FMN + proton  (cytosol)
   Genes: BN2087_RS08150

5. FMN Adenylyltransferase, EC 2.7.7.2
   ATP + FMN + proton → Flavin adenine dinucleotide oxidized + Diphosphate  (cytosol)
   Genes: BN2087_RS08150

6. GTP cyclohydrolase II, EC 3.5.4.25
   GTP + 3 Water → 2,5-Diamino-6-hydroxy-4-(5-phosphoribosylamino)-pyrimidine + Formate + 2 proton + Diphosphate  (cytosol)
   Genes: BN2087_RS07000

7. diaminohydroxyphosphoribosylaminopyrimidine deaminase, EC 3.5.4.26
   2,5-Diamino-6-hydroxy-4-(5-phosphoribosylamino)-pyrimidine + Water + proton → 5-Amino-6-(5-phosphoribosylamino)uracil + Ammonium  (cytosol)
   Genes: BN2087_RS07010

8. 5-amino-6-(5-phosphoribosylamino)uracil reductase, EC 1.1.1.193
   5-Amino-6-(5-phosphoribosylamino)uracil + proton + Nicotinamide adenine dinucleotide phosphate - reduced → 5-Amino-6-(5-phosphoribitylamino)uracil + Nicotinamide adenine dinucleotide phosphate  (cytosol)
   Genes: BN2087_RS07010

9. pyrimidine phosphatase, EC 3.1.3.-
   5-Amino-6-(5-phosphoribitylamino)uracil + Water → 4-(1-D-Ribitylamino)-5-aminouracil + hydrogenphosphate  (cytosol)

10. GTP diphosphokinase, EC 2.7.6.5
   ATP + GTP → AMP + Guanosine 3-diphosphate 5-triphosphate + proton  (cytosol)
   Genes: BN2087_RS06655

Subsystem: Vitamin B2 metabolism